Organism: Oryza brachyantha
Source: MapMan bin assignment (PLAZA 5.0)

Genes assigned to this bin (4):
LOC102700784, LOC102700837, LOC102721294, LOC102721477

MapMan bin: Multi-process regulation > circadian clock system > time-of-day-dependent expressed repressor (PRR)
Identifier: 27.1.4
Parent bin: Multi-process regulation > circadian clock system
